Organism: Leptospirillum ferrooxidans C2-3. Proteins placed by automatic annotation (unreviewed entries).

Sub-pathway: L-valine from pyruvate
Step 1 of 4: acetolactate synthase (EC 2.2.1.6). Genes: LFE_2480 (I0ISA2), LFE_2481 (I0ISA3)
  2 pyruvate + H(+) = (2S)-2-acetolactate + CO2 [RHEA:25249]
Step 2 of 4: ketol-acid reductoisomerase (NADP(+)) (EC 1.1.1.86); ketol-acid reductoisomerase [NAD(P)(+)] (EC 1.1.1.383). Genes: ilvC (LFE_2479, I0ISA1)
  (2R)-2,3-dihydroxy-3-methylbutanoate + NADP(+) = (2S)-2-acetolactate + NADPH + H(+) [RHEA:22068]
  (2R,3R)-2,3-dihydroxy-3-methylpentanoate + NADP(+) = (S)-2-ethyl-2-hydroxy-3-oxobutanoate + NADPH + H(+) [RHEA:13493]
Step 3 of 4: dihydroxy-acid dehydratase (EC 4.2.1.9). Genes: ilvD (LFE_1821, I0IQF0), ilvD (LFE_1831, I0IQG0)
  (2R)-2,3-dihydroxy-3-methylbutanoate = 3-methyl-2-oxobutanoate + H2O [RHEA:24809]
  (2R,3R)-2,3-dihydroxy-3-methylpentanoate = (S)-3-methyl-2-oxopentanoate + H2O [RHEA:27694]
Step 4 of 4: branched-chain-amino-acid transaminase (EC 2.6.1.42). Genes: ilvE (LFE_0188, I0IKW6)
  L-leucine + 2-oxoglutarate = 4-methyl-2-oxopentanoate + L-glutamate [RHEA:18321]
  L-isoleucine + 2-oxoglutarate = (S)-3-methyl-2-oxopentanoate + L-glutamate [RHEA:24801]
  L-valine + 2-oxoglutarate = 3-methyl-2-oxobutanoate + L-glutamate [RHEA:24813]

Pathway: L-valine biosynthesis (amino-acid biosynthesis) in Leptospirillum ferrooxidans C2-3.
